Organism: Marinomonas aquimarina. Proteins placed by automatic annotation (unreviewed entries).

Member: dTDP-4-dehydrorhamnose reductase (EC 1.1.1.133). Genes: rmlD_1 (MAQ5080_00197, A0A1A8T1Q7), rmlD_2 (MAQ5080_00359, A0A1A8T334)
  dTDP-beta-L-rhamnose + NADP(+) = dTDP-4-dehydro-beta-L-rhamnose + NADPH + H(+) [RHEA:21796]

Pathway: LPS O-antigen biosynthesis (bacterial outer membrane biogenesis) in Marinomonas aquimarina.
